RNA processing > RNA 3'-end processing > mRNA polyadenylation > Cleavage and Polyadenylation Specificity Factor (CPSF) complex > nuclease component CPSF73-I
Ceratophyllum demersum, MapMan bin assignment (PLAZA 5.0)

Identifier: 16.3.1.2.3
Parent bin: RNA processing > RNA 3'-end processing > mRNA polyadenylation > Cleavage and Polyadenylation Specificity Factor (CPSF) complex

Genes assigned to this bin (2):
- CDE01G0324
- CDE12G0623
